A KEGG organism pathway
Organism: Cervus canadensis (wapiti) (Eukaryotes > Animals > Mammals > Artiodactyla)
Genes are placed on KEGG's reference pathway by orthology. The organism may not use every step.

Interactions and regulation (reference wiring, genes placed by orthology)
- Key: -> activation, -| inhibition, => induced expression, =| repressed expression, --- binding, -+- dissociation, ..> indirect effect, -/- lost interaction, ... state change.
- TLR1 --- TLR2
- TLR2 -> RAC1/122448567 [RAC1]; the complex of MYD88 + TOLLIP + TIRAP
- RAC1/122448567 [RAC1] -> PIK3CA group (PIK3CA, PIK3CD, PIK3R3, PIK3R2, PIK3R1, 122445271 [PIK3CA_B_D])
- PIK3CA group -> AKT2/AKT3/AKT1 (indirect effect)
- AKT2/AKT3/AKT1 -> NFKB1/RELA (indirect effect)
- NFKB1/RELA => TNF; IL1B; IL6; IL12A/IL12B; CXCL8/122428482 [IL8]; 122449542 [CCL5]; 122449577 [CCL3] group (122449577 [CCL3], 122449580 [CCL3], 122449589 [CCL3], 122449603 [CCL3]); 122449596 [CCL4]
- LY96 --- TLR4
- TLR4 -> MYD88; 122442957 [TIRP]
- 122442957 [TIRP] -> TICAM1
- TICAM1 -> TRAF3; the complex of TRAF6 + RIPK1
- the complex of TRAF6 + RIPK1 -> MAP3K7
- MAP3K7 -> IKBKB; MAP2K3/MAP2K6; MAP2K4/MAP2K7/122428005 [MAP2K4] (phosphorylation)
- IKBKB phosphorylates NFKBIA
- NFKBIA -| NFKB1/RELA
- MAP2K4/MAP2K7/122428005 [MAP2K4] phosphorylates MAPK10/MAPK9/MAPK8
- MAPK10/MAPK9/MAPK8 phosphorylates FOS/JUN
- FOS/JUN => TNF; IL1B; IL6; IL12A/IL12B; CXCL8/122428482 [IL8]; 122449542 [CCL5]; 122449577 [CCL3] group; 122449596 [CCL4]
- MAP2K3/MAP2K6 phosphorylates MAPK12 group (MAPK12, MAPK11, MAPK14, MAPK13)
- MAPK12 group -> FOS/JUN
- TRAF3 -> the complex of TBK1 + IKBKE
- the complex of TBK1 + IKBKE -> IRF7; IRF3 (phosphorylation)
- IRF7 => 122452950 [IFNA] group (122452950 [IFNA], 122452998 [IFNA], 122452999 [IFNA], 122453000 [IFNA], 122453001 [IFNA], 122453141 [IFNA], 122453310 [IFNA], 122453350 [IFNA]); 122453394 [IFNB] group (122453394 [IFNB], 122453395 [IFNB], 122453396 [IFNB], 122453397 [IFNB], 122453398 [IFNB], 122453400 [IFNB])
- IRF3 => CD40; CD80; CD86; 122453394 [IFNB] group; CXCL10; CXCL11; CXCL9
- MYD88 -> the complex of IRAK1 + IRAK4; FADD
- FADD -> CASP8
- the complex of IRAK1 + IRAK4 -> TRAF6
- TRAF6 -> MAP3K7; IRF5
- IRF5 => TNF; IL1B; IL6; IL12A/IL12B; CXCL8/122428482 [IL8]; 122449542 [CCL5]; 122449577 [CCL3] group; 122452950 [IFNA] group; 122453394 [IFNB] group
- IRF5 is linked to 122449596 [CCL4] (relation type not given)
- TLR6 --- TLR2
- CD14 -> TLR4
- the complex of MYD88 + TIRAP -> TRAF6
- TAB1 --- TAB2; MAP3K7
- the complex of IKBKB + CHUK + IKBKG -> NFKB1
- TLR5 -> MYD88
- RIPK1 -| TRAF6
- MAP3K8 -| NFKB1
- MAP3K8 phosphorylates MAP2K1 group (MAP2K1, 122440231 [MAP2K2], 122440910 [MAP2K2], 122446062 [MAP2K2])
- MAP2K1 group phosphorylates MAPK3/MAPK1/122447261 [ERK]
- MAPK3/MAPK1/122447261 [ERK] -> FOS/JUN
- TLR9 -> MYD88
- MYD88 -> IRAK1
- TLR3 -> TICAM1
- TLR7/TLR8 --- MYD88
- IRAK4 --- TRAF6
- IRAK4 -> IRAK1 (phosphorylation)
- IRAK1 -> IRF7 (phosphorylation)
- TRAF6 -> IRF7 (phosphorylation)
- SPP1 -> IRF7
- CHUK phosphorylates IRF7
- 122452950 [IFNA] group -> IFNAR1/IFNAR2
- IFNAR1/IFNAR2 -> JAK1; TYK2
- TYK2 -> the complex of IRF9 + STAT2 + STAT1
- the complex of IRF9 + STAT2 + STAT1 => CXCL10; CXCL11
- JAK1 -> the complex of IRF9 + STAT2 + STAT1
- 122453394 [IFNB] group -> IFNAR1/IFNAR2
- STAT1 => CXCL9

Genes
- PIK3CA (122444906): phosphatidylinositol 4,5-bisphosphate 3-kinase catalytic subunit alpha isoform [K00922; EC 2.7.1.153]
- 122445271: phosphatidylinositol 4 [K00922; EC 2.7.1.153]
- PIK3CD (122451688): phosphatidylinositol 4,5-bisphosphate 3-kinase catalytic subunit delta isoform isoform X1 [K00922; EC 2.7.1.153]
- CTSK (122434369): cathepsin K [K01371; EC 3.4.22.38]
- FADD (122431085): FAS-associated death domain protein [K02373]
- NFKB1 (122422050): nuclear factor NF-kappa-B p105 subunit isoform X1 [K02580]
- PIK3R3 (122437038): phosphatidylinositol 3-kinase regulatory subunit gamma isoform X1 [K02649]
- PIK3R2 (122440740): LOW QUALITY PROTEIN: phosphatidylinositol 3-kinase regulatory subunit beta [K02649]
- PIK3R1 (122454626): phosphatidylinositol 3-kinase regulatory subunit alpha isoform X1 [K02649]
- RIPK1 (122429455): receptor-interacting serine/threonine-protein kinase 1 [K02861; EC 2.7.11.1]
- TNF (122430072): tumor necrosis factor [K03156]
- CD40 (122448626): tumor necrosis factor receptor superfamily member 5 isoform X1 [K03160]
- TRAF3 (122454978): TNF receptor-associated factor 3 isoform X1 [K03174]
- TRAF6 (122449806): TNF receptor-associated factor 6 [K03175; EC 2.3.2.27]
- MAP2K1 (122443062): dual specificity mitogen-activated protein kinase kinase 1 isoform X1 [K04368; EC 2.7.12.2]
- 122440231: dual specificity mitogen-activated protein kinase kinase 2-like [K04369; EC 2.7.12.2]
- 122440910: dual specificity mitogen-activated protein kinase kinase 2-like [K04369; EC 2.7.12.2]
- 122446062: LOW QUALITY PROTEIN: dual specificity mitogen-activated protein kinase kinase 2-like [K04369; EC 2.7.12.2]
- MAPK3 (122433033): mitogen-activated protein kinase 3 [K04371; EC 2.7.11.24]
- 122447261: mitogen-activated protein kinase 1-like [K04371; EC 2.7.11.24]
- MAPK1 (122455309): mitogen-activated protein kinase 1 [K04371; EC 2.7.11.24]
- FOS (122443873): proto-oncogene C-Fos [K04379]
- CD14 (122439825): monocyte differentiation antigen CD14 [K04391]
- RAC1 (122433321): ras-related C3 botulinum toxin substrate 1 isoform X1 [K04392]
- 122448567: ras-related C3 botulinum toxin substrate 1-like [K04392]
- CASP8 (122426570): caspase-8 [K04398; EC 3.4.22.61]
- TAB1 (122423255): TGF-beta-activated kinase 1 and MAP3K7-binding protein 1 isoform X1 [K04403]
- TAB2 (122433842): TGF-beta-activated kinase 1 and MAP3K7-binding protein 2 isoform X1 [K04404]
- MAP3K8 (122448564): mitogen-activated protein kinase kinase kinase 8 isoform X1 [K04415; EC 2.7.11.25]
- MAP3K7 (122422588): mitogen-activated protein kinase kinase kinase 7 isoform X1 [K04427; EC 2.7.11.25]
- 122428005: dual specificity mitogen-activated protein kinase kinase 4-like [K04430; EC 2.7.12.2]
- MAP2K4 (122445001): dual specificity mitogen-activated protein kinase kinase 4 isoform X1 [K04430; EC 2.7.12.2]
- MAP2K7 (122440347): dual specificity mitogen-activated protein kinase kinase 7 isoform X1 [K04431; EC 2.7.12.2]
- MAP2K3 (122443696): dual specificity mitogen-activated protein kinase kinase 3 [K04432; EC 2.7.12.2]
- MAP2K6 (122429019): dual specificity mitogen-activated protein kinase kinase 6 isoform X1 [K04433; EC 2.7.12.2]
- MAPK10 (122428339): mitogen-activated protein kinase 10 isoform X1 [K04440; EC 2.7.11.24]
- MAPK9 (122440572): mitogen-activated protein kinase 9 isoform X1 [K04440; EC 2.7.11.24]
- MAPK8 (122446321): mitogen-activated protein kinase 8 isoform X1 [K04440; EC 2.7.11.24]
- MAPK12 (122423529): mitogen-activated protein kinase 12 [K04441; EC 2.7.11.24]
- MAPK11 (122423531): mitogen-activated protein kinase 11 [K04441; EC 2.7.11.24]
- MAPK14 (122429123): mitogen-activated protein kinase 14 isoform X1 [K04441; EC 2.7.11.24]
- MAPK13 (122429963): mitogen-activated protein kinase 13 [K04441; EC 2.7.11.24]
- JUN (122436906): transcription factor AP-1 [K04448]
- AKT2 (122420500): RAC-beta serine/threonine-protein kinase [K04456; EC 2.7.11.1]
- AKT3 (122452448): RAC-gamma serine/threonine-protein kinase isoform X1 [K04456; EC 2.7.11.1]
- AKT1 (122455107): RAC-alpha serine/threonine-protein kinase [K04456; EC 2.7.11.1]
- CHUK (122446045): inhibitor of nuclear factor kappa-B kinase subunit alpha isoform X1 [K04467; EC 2.7.11.10]
- IL1B (122441784): interleukin-1 beta [K04519]
- IRF9 (122443169): interferon regulatory factor 9 [K04693]
- MYD88 (122424834): myeloid differentiation primary response protein MyD88 [K04729]
- IRAK1 (122434303): interleukin-1 receptor-associated kinase 1 isoform X1 [K04730; EC 2.7.11.1]
- IRAK4 (122427504): interleukin-1 receptor-associated kinase 4 isoform X1 [K04733; EC 2.7.11.1]
- NFKBIA (122455294): NF-kappa-B inhibitor alpha [K04734]
- RELA (122430633): transcription factor p65 isoform X1 [K04735]
- IFNAR1 (122428739): interferon alpha/beta receptor 1 isoform X1 [K05130]
- IFNAR2 (122428743): interferon alpha/beta receptor 2 isoform X1 [K05131]
- TLR1 (122421980): toll-like receptor 1 [K05398]
- LBP (122448230): lipopolysaccharide-binding protein [K05399]
- 122448352: lipopolysaccharide-binding protein-like [K05399]
- LY96 (122451162): lymphocyte antigen 96 [K05400]
- TLR3 (122432464): toll-like receptor 3 isoform X1 [K05401]
- TOLLIP (122431043): toll-interacting protein [K05402]
- TIRAP (122431228): toll/interleukin-1 receptor domain-containing adapter protein isoform X1 [K05403]
- TLR7 (122435292): toll-like receptor 7 isoform X1 [K05404]
- IL6 (122438196): interleukin-6 [K05405]
- IL12A (122444988): interleukin-12 subunit alpha [K05406]
- 122449577: C-C motif chemokine 3-like [K05408]
- 122449580: C-C motif chemokine 3-like [K05408]
- 122449589: C-C motif chemokine 3 [K05408]
- 122449603: WAP four-disulfide core domain protein 3-like isoform X1 [K05408]
- 122442957: TIR domain-containing adapter molecule 2 isoform X1 [K05409]
- TBK1 (122427358): serine/threonine-protein kinase TBK1 [K05410; EC 2.7.11.10]
- IRF3 (122421010): interferon regulatory factor 3 [K05411]
- CD80 (122445580): T-lymphocyte activation antigen CD80 [K05412]
- CD86 (122444624): T-lymphocyte activation antigen CD86 isoform X1 [K05413]
- 122452950: LOW QUALITY PROTEIN: interferon alpha-3-like [K05414]
- 122452998: interferon alpha-1-like [K05414]
- 122452999: interferon alpha-1-like [K05414]
- 122453000: interferon alpha-1-like [K05414]
- 122453001: interferon alpha-1 [K05414]
- 122453141: interferon alpha-1-like [K05414]
- 122453310: interferon alpha-1-like [K05414]
- 122453350: interferon alpha-1-like [K05414]
- 122453394: interferon beta-2-like [K05415]
- 122453395: interferon beta-2-like [K05415]
- 122453396: interferon beta-2-like [K05415]
- 122453397: interferon beta-2-like [K05415]
- 122453398: interferon beta-2 [K05415]
- 122453400: interferon beta-2-like [K05415]
- CXCL9 (122428397): C-X-C motif chemokine 9 [K05416]
- IL12B (122439617): interleukin-12 subunit beta [K05425]
- TICAM1 (122440258): TIR domain-containing adapter molecule 1 [K05842]
- SPP1 (122422253): osteopontin [K06250]
- IKBKB (122432633): inhibitor of nuclear factor kappa-B kinase subunit beta isoform X1 [K07209; EC 2.7.11.10]
- IKBKG (122434540): NF-kappa-B essential modulator isoform X1 [K07210]
- IKBKE (122451810): inhibitor of nuclear factor kappa-B kinase subunit epsilon isoform X1 [K07211; EC 2.7.11.10]
- IRF5 (122438623): interferon regulatory factor 5 [K09446]
- IRF7 (122430585): interferon regulatory factor 7 [K09447]
- CXCL8 (122428451): interleukin-8 [K10030]
- 122428482: C-X-C motif chemokine 15-like isoform X1 [K10030]
- TLR2 (122451361): toll-like receptor 2 [K10159]
- TLR4 (122431924): toll-like receptor 4 [K10160]
- TLR9 (122425090): toll-like receptor 9 isoform X1 [K10161]
- TLR5 (122452331): toll-like receptor 5 isoform X1 [K10168]
- TLR6 (122421979): toll-like receptor 6 [K10169]
- TLR8 (122435476): toll-like receptor 8 [K10170]
- JAK1 (122436869): tyrosine-protein kinase JAK1 [K11217; EC 2.7.10.2]
- TYK2 (122440425): non-receptor tyrosine-protein kinase TYK2 isoform X1 [K11219; EC 2.7.10.2]
- STAT1 (122426277): signal transducer and activator of transcription 1-alpha/beta [K11220]
- STAT2 (122427313): signal transducer and activator of transcription 2 [K11221]
- 122449542: C-C motif chemokine 5 [K12499]
- CXCL10 (122428400): C-X-C motif chemokine 10 [K12671]
- CXCL11 (122428398): C-X-C motif chemokine 11 [K12672]
- 122449596: C-C motif chemokine 4 [K12964]

Name of this pathway: Toll-like receptor signaling pathway - Cervus canadensis (wapiti)
KEGG pathway ccad04620
Class: Organismal Systems > Immune system

Specific families of pattern recognition receptors are responsible for detecting microbial pathogens and generating innate immune responses. Toll-like receptors (TLRs) are membrane-bound receptors identified as homologs of Toll in Drosophila. Mammalian TLRs are expressed on innate immune cells, such as macrophages and dendritic cells, and respond to the membrane components of Gram-positive or Gram-negative bacteria. Pathogen recognition by TLRs provokes rapid activation of innate immunity by inducing production of proinflammatory cytokines and upregulation of costimulatory molecules. TLR signaling pathways are separated into two groups: a MyD88-dependent pathway that leads to the production of proinflammatory cytokines with quick activation of NF-{kappa}B and MAPK, and a MyD88-independent pathway associated with the induction of IFN-beta and IFN-inducible genes, and maturation of dendritic cells with slow activation of NF-{kappa}B and MAPK.
